GMP biosynthesis in Pseudoramibacter porci

Class: Purine metabolism. Proteins placed by automatic annotation (unreviewed entries).

Sub-pathway: GMP from XMP (L-Gln route)
Step 1 of 1: GMP synthase (glutamine-hydrolyzing) (EC 6.3.5.2). Genes: guaA (FYJ52_07275, A0A7X2NGX1)
  XMP + L-glutamine + ATP + H2O = GMP + L-glutamate + AMP + diphosphate + 2 H(+) [RHEA:11680]
